Thiamine diphosphate biosynthesis in Hydrogenovibrio marinus

Class: Cofactor biosynthesis. Proteins placed by automatic annotation (unreviewed entries).

Sub-pathway: thiamine diphosphate from thiamine phosphate
Step 1 of 1: thiamine-phosphate kinase (EC 2.7.4.16). Genes: thiL (EI16_03460, A0A066ZSW4)
  thiamine phosphate + ATP = thiamine diphosphate + ADP [RHEA:15913]

Not placed at a step:
Member: D-amino-acid oxidase (EC 1.4.3.3). Genes: EI16_06520 (A0A066ZUI2)
  a D-alpha-amino acid + O2 + H2O = a 2-oxocarboxylate + H2O2 + NH4(+) [RHEA:21816]
Member: tRNA uracil 4-sulfurtransferase (EC 2.8.1.4). Genes: thiI (EI16_04295, A0A066ZNX6)
  [ThiI sulfur-carrier protein]-S-sulfanyl-L-cysteine + a uridine in tRNA + 2 reduced [2Fe-2S]-[ferredoxin] + ATP + H(+) = [ThiI sulfur-carrier protein]-L-cysteine + a 4-thiouridine in tRNA + 2 oxidized [2Fe-2S]-[ferredoxin] + AMP + diphosphate [RHEA:24176]
  [ThiS sulfur-carrier protein]-C-terminal Gly-Gly-AMP + S-sulfanyl-L-cysteinyl-[cysteine desulfurase] + AH2 = [ThiS sulfur-carrier protein]-C-terminal-Gly-aminoethanethioate + L-cysteinyl-[cysteine desulfurase] + A + AMP + 2 H(+) [RHEA:43340]
Member: phosphomethylpyrimidine synthase (EC 4.1.99.17). Genes: thiC (EI16_06525, A0A067A0P7)
  5-amino-1-(5-phospho-beta-D-ribosyl)imidazole + S-adenosyl-L-methionine = 4-amino-2-methyl-5-(phosphooxymethyl)pyrimidine + CO + 5'-deoxyadenosine + formate + L-methionine + 3 H(+) [RHEA:24840]
Member: thiazole synthase (EC 2.8.1.10). Genes: thiG (EI16_06510, A0A066ZQZ0)
  [ThiS sulfur-carrier protein]-C-terminal-Gly-aminoethanethioate + 2-iminoacetate + 1-deoxy-D-xylulose 5-phosphate = [ThiS sulfur-carrier protein]-C-terminal Gly-Gly + 2-[(2R,5Z)-2-carboxy-4-methylthiazol-5(2H)-ylidene]ethyl phosphate + 2 H2O + H(+) [RHEA:26297]
Other members. Genes: EI16_06500 (A0A067A0P4)
